S-adenosyl-L-methionine biosynthesis in Brevibacillus gelatini

Class: Amino-acid biosynthesis. Proteins placed by automatic annotation (unreviewed entries).

Sub-pathway: S-adenosyl-L-methionine from L-methionine
Step 1 of 1: methionine adenosyltransferase (EC 2.5.1.6). Genes: metK (EDM57_00360, A0A3M8BFI1)
  L-methionine + ATP + H2O = S-adenosyl-L-methionine + phosphate + diphosphate [RHEA:21080]
